# Valine, leucine and isoleucine biosynthesis - Comamonas terrigena
KEGG pathway ctez00290
Organism: Comamonas terrigena (Prokaryotes > Bacteria > Betaproteobacteria > Comamonas)
The steps and any description are KEGG's general ones. This genome's genes are matched to them by orthology.
Only part of this genome's gene assignments is listed here.
Class: Metabolism > Amino acid metabolism

Valine/isoleucine biosynthesis, pyruvate => valine / 2-oxobutanoate => isoleucine (module M00019, complete in this genome)
(1) Pyruvate => (S)-2-Acetolactate. (S)-2-Acetolactate + CO2 <=> 2 Pyruvate (R00226, EC 2.2.1.6). Catalysed by acetolactate synthase I/II/III large subunit: CT3_11850, ilvI (CT3_14050), CT3_19150; acetolactate synthase I/III small subunit: ilvH (CT3_14060).
(2) (S)-2-Acetolactate <=> 3-Hydroxy-3-methyl-2-oxobutanoic acid (R05071, EC 1.1.1.86). Catalysed by ketol-acid reductoisomerase: ilvC (CT3_14070).
(3) 3-Hydroxy-3-methyl-2-oxobutanoic acid <=> (R)-2,3-Dihydroxy-3-methylbutanoate. (R)-2,3-Dihydroxy-3-methylbutanoate + NADP+ <=> 3-Hydroxy-3-methyl-2-oxobutanoic acid + NADPH + H+ (R04440, EC 1.1.1.86). Catalysed by ketol-acid reductoisomerase: ilvC.
  Alternative to steps 2-3: (S)-2-Acetolactate => (R)-2,3-Dihydroxy-3-methylbutanoate. (R)-2,3-Dihydroxy-3-methylbutanoate + NADP+ <=> (S)-2-Acetolactate + NADPH + H+ (R04439, EC 1.1.1.86). Catalysed by ketol-acid reductoisomerase: ilvC.
(4) (R)-2,3-Dihydroxy-3-methylbutanoate => 3-Methyl-2-oxobutanoic acid. (R)-2,3-Dihydroxy-3-methylbutanoate <=> 3-Methyl-2-oxobutanoic acid + H2O (R04441, EC 4.2.1.9). Catalysed by dihydroxy-acid dehydratase: ilvD (CT3_14500).
(5) 3-Methyl-2-oxobutanoic acid => L-Valine. L-Valine + 2-Oxoglutarate <=> 3-Methyl-2-oxobutanoic acid + L-Glutamate (R01214, EC 2.6.1.42). Catalysed by branched-chain amino acid aminotransferase: ilvE (CT3_01690).
(6) New starting compound: 2-Oxobutanoate => (S)-2-Aceto-2-hydroxybutanoate. Pyruvate + 2-Oxobutanoate <=> (S)-2-Aceto-2-hydroxybutanoate + CO2 (R08648, EC 2.2.1.6). Catalysed by acetolactate synthase I/II/III large subunit: CT3_11850, ilvI, CT3_19150; acetolactate synthase I/III small subunit: ilvH.
(7) (S)-2-Aceto-2-hydroxybutanoate <=> (R)-3-Hydroxy-3-methyl-2-oxopentanoate (R05069, EC 1.1.1.86). Catalysed by ketol-acid reductoisomerase: ilvC.
(8) (R)-3-Hydroxy-3-methyl-2-oxopentanoate <=> (R)-2,3-Dihydroxy-3-methylpentanoate. (R)-2,3-Dihydroxy-3-methylpentanoate + NADP+ <=> (R)-3-Hydroxy-3-methyl-2-oxopentanoate + NADPH + H+ (R05068, EC 1.1.1.86). Catalysed by ketol-acid reductoisomerase: ilvC.
(9) (R)-2,3-Dihydroxy-3-methylpentanoate => (S)-3-Methyl-2-oxopentanoic acid. (R)-2,3-Dihydroxy-3-methylpentanoate <=> (S)-3-Methyl-2-oxopentanoic acid + H2O (R05070, EC 4.2.1.9). Catalysed by dihydroxy-acid dehydratase: ilvD.
(10) (S)-3-Methyl-2-oxopentanoic acid => L-Isoleucine. L-Isoleucine + 2-Oxoglutarate <=> (S)-3-Methyl-2-oxopentanoic acid + L-Glutamate (R02199, EC 2.6.1.42). Catalysed by branched-chain amino acid aminotransferase: ilvE.

Leucine biosynthesis, 2-oxoisovalerate => 2-oxoisocaproate (module M00432, complete in this genome)
(1) 3-Methyl-2-oxobutanoic acid + Acetyl-CoA => alpha-Isopropylmalate. alpha-Isopropylmalate + CoA <=> Acetyl-CoA + 3-Methyl-2-oxobutanoic acid + H2O (R01213, EC 2.3.3.13). Catalysed by 2-isopropylmalate synthase: leuA_1 (CT3_14090), leuA_2 (CT3_25810).
(2) alpha-Isopropylmalate <=> (2R,3S)-3-Isopropylmalate. alpha-Isopropylmalate <=> 2-Isopropylmaleate + H2O (R03968, EC 4.2.1.33). Catalysed by 3-isopropylmalate/(R)-2-methylmalate dehydratase large subunit: leuC (CT3_33770); 3-isopropylmalate/(R)-2-methylmalate dehydratase small subunit: leuD (CT3_33780). Then: (2R,3S)-3-Isopropylmalate <=> 2-Isopropylmaleate + H2O (R04001, EC 4.2.1.33). Catalysed by 3-isopropylmalate/(R)-2-methylmalate dehydratase large subunit: leuC; 3-isopropylmalate/(R)-2-methylmalate dehydratase small subunit: leuD.
(3) (2R,3S)-3-Isopropylmalate => 4-Methyl-2-oxopentanoate. (2R,3S)-3-Isopropylmalate + NAD+ <=> (2S)-2-Isopropyl-3-oxosuccinate + NADH + H+ (R04426, EC 1.1.1.85). Catalysed by 3-isopropylmalate dehydrogenase: leuB (CT3_33790). Then: 4-Methyl-2-oxopentanoate + CO2 <=> (2S)-2-Isopropyl-3-oxosuccinate (R01652). Non-enzymatic.

Isoleucine biosynthesis, pyruvate => 2-oxobutanoate (module M00535, partly present)
(1) Pyruvate => (R)-2-Methylmalate. Reaction R07399.
(2) (R)-2-Methylmalate => 2-Methylmaleate. (R)-2-Methylmalate <=> 2-Methylmaleate + H2O (R03896, EC 4.2.1.35). Catalysed by 3-isopropylmalate/(R)-2-methylmalate dehydratase large subunit: leuC; 3-isopropylmalate/(R)-2-methylmalate dehydratase small subunit: leuD.
(3) 2-Methylmaleate => D-erythro-3-Methylmalate. 2-Methylmaleate + H2O <=> D-erythro-3-Methylmalate (R03898, EC 4.2.1.35). Catalysed by 3-isopropylmalate/(R)-2-methylmalate dehydratase large subunit: leuC; 3-isopropylmalate/(R)-2-methylmalate dehydratase small subunit: leuD.
(4) D-erythro-3-Methylmalate => 2-Oxobutanoate. 2-Oxobutanoate + CO2 + NADH + H+ <=> D-erythro-3-Methylmalate + NAD+ (R00994, EC 1.1.1.85). Catalysed by 3-isopropylmalate dehydrogenase: leuB.

Further reactions
  L-Threonine => 2-Oxobutanoate. L-Threonine <=> 2-Oxobutanoate + Ammonia (R00996, EC 4.3.1.19). Catalysed by threonine dehydratase: tdcB (CT3_00670), ilvA (CT3_06110).
  3-Methyl-2-oxobutanoic acid <=> L-Valine. L-Valine + Pyruvate <=> 3-Methyl-2-oxobutanoic acid + L-Alanine (R01215, EC 2.6.1.66). Catalysed by alanine-synthesizing transaminase: CT3_33630.
  L-Leucine <=> 4-Methyl-2-oxopentanoate. L-Leucine + 2-Oxoglutarate <=> 4-Methyl-2-oxopentanoate + L-Glutamate (R01090, EC 2.6.1.42). Catalysed by branched-chain amino acid aminotransferase: ilvE.

Modules complete in this genome
  Valine/isoleucine biosynthesis, pyruvate => valine / 2-oxobutanoate => isoleucine (M00019)
  Isoleucine biosynthesis, threonine => 2-oxobutanoate => isoleucine (M00570)
  Leucine biosynthesis, 2-oxoisovalerate => 2-oxoisocaproate (M00432)
